Biotin biosynthesis in Aspergillus luchuensis

Class: Cofactor biosynthesis. Proteins placed by automatic annotation (unreviewed entries).

Other members. Genes: AKAW2_60496A (A0A146FUZ0), BIO2 (AKAW2_60495A, A0A146FXN3)
